Organism: Pollutimonas subterranea. Proteins placed by automatic annotation (unreviewed entries).

Member: anhydro-N-acetylmuramic acid kinase (EC 2.7.1.170). Genes: anmK (CR159_08080, A0A2N4U5U8)
  1,6-anhydro-N-acetyl-beta-muramate + ATP + H2O = N-acetyl-D-muramate 6-phosphate + ADP + H(+) [RHEA:24952]

Pathway: 1,6-anhydro-N-acetylmuramate degradation (amino-sugar metabolism) in Pollutimonas subterranea.
